esterified suberin biosynthesis

Organism: Marchantia polymorpha
Source: MpolymorphaCyc enzyme list, placed on PMN pathways by enzyme name (computationally predicted pathway/genome database)

Reaction steps:
1. feruloyl-CoA + 16-hydroxypalmitate => coenzyme A + 16-feruloyloxypalmitate (EC 2.3.1.188; RXN-10749)
   enzyme: omega-hydroxypalmitate O-feruloyl transferase, encoded by Mapoly0133s0035, Mapoly0002s0087, Mapoly0008s0201, Mapoly0157s0023

Genes (4): Mapoly0133s0035, Mapoly0002s0087, Mapoly0008s0201, Mapoly0157s0023

Identifier: PWY-7120
Pathway class: Metabolic Clusters; Plant Cell Structures
Linked pathways: 16-hydroxypalmitate -> suberin monomers biosynthesis
Evidence in the reference record: experimental
References: PMID 19759341, 19846769, 17259262

Summary (from the reference record of this pathway):
Suberin is a polymeric plant cell wall constituent mainly found in the epidermal tissues of underground plant parts. Suberin consists of two domains, a polyaromatic and a polyaliphatic domain. The polyaromatics are predominately located within the primary cell wall, and the polyaliphatics are located between the primary cell wall and the plasmalemma. The two domains are supposed to be cross-linked. Esterification of the different aliphatic monomers to the aromatic components and glycerol may be an important means of achieving the cross-linking that is required to form a protective hydrophobic polymeric matrix [PMID 19846769].
